# Base excision repair - Moraxella nasibovis
KEGG pathway mnj03410
Organism: Moraxella nasibovis (Prokaryotes > Bacteria > other Gammaproteobacteria > Moraxella)
The steps and any description are KEGG's general ones. This genome's genes are matched to them by orthology.
Class: Genetic Information Processing > Replication and repair

Genes:
- nth (LU290_04680): endonuclease III [K10773; EC 3.2.2.-, 4.2.99.18]
- ung (LU290_03990): uracil-DNA glycosylase [K03648; EC 3.2.2.27]
- mutY (LU290_01515): A/G-specific adenine glycosylase [K03575; EC 3.2.2.31]
- mutM (LU290_09875): bifunctional DNA-formamidopyrimidine glycosylase/DNA-(apurinic or apyrimidinic site) lyase [K10563; EC 3.2.2.23, 4.2.99.18]
- LU290_02325: DNA-3-methyladenine glycosylase I [K01246; EC 3.2.2.20]
- LU290_08190: DNA-3-methyladenine glycosylase I [K01246; EC 3.2.2.20]
- xthA (LU290_06115): exodeoxyribonuclease III [K01142; EC 3.1.11.2]
- LU290_06650: exodeoxyribonuclease III [K01142; EC 3.1.11.2]
- polA (LU290_01105): DNA polymerase I [K02335; EC 2.7.7.7]
- recJ (LU290_02940): single-stranded-DNA-specific exonuclease RecJ [K07462; EC 3.1.-.-]
- ligA (LU290_10030): NAD-dependent DNA ligase LigA [K01972; EC 6.5.1.2]
